AMP biosynthesis via salvage pathway in Imhoffiella purpurea

Class: Purine metabolism. Proteins placed by automatic annotation (unreviewed entries).

Sub-pathway: AMP from ADP
Step 1 of 1: adenylate kinase (EC 2.7.4.3). Genes: adk (D779_3448, W9V2G5)
  AMP + ATP = 2 ADP [RHEA:12973]
